Pathway: mRNA surveillance pathway - Venturia canescens
KEGG pathway vcan03015
Organism: Venturia canescens (Eukaryotes > Animals > Insects > Hymenoptera)
Derived from the reference map by orthology, which does not show that the pathway is active here.
Class: Genetic Information Processing > Translation

Interactions and regulation (reference wiring, genes placed by orthology):
- Key: -> activation, -| inhibition, => induced expression, =| repressed expression, --- binding, -+- dissociation, ..> indirect effect, -/- lost interaction, ... state change.
- Cbp80 --- Cbp20; Upf1
- Cpsf5 --- Cpsf6
- the complex of Cpsf73 + CPSF2 + CPSF1 + Clp --- the complex of Wdr33 + Wdr82 + 122409663 [PPP1C]/122415641 [PPP1C] + Ssu72
- sbr/122419258 [NXF]/122419537 [NXF] --- Nxt1
- Sym --- the complex of CstF50 + CstF64 + su(f)
- msi/Rbp6/Hrb27C --- pAbp/122416587 [PABPC]
- eRF1 --- the complex of Upf1 + Upf2
- the complex of Upf1 + Upf2 --- eRF3
- eRF3 --- pAbp/122416587 [PABPC]
- nonC --- mts group (mts, tws, wdb, Pp2A-29B, 122410297 [PPP2R3], 122412654 [PPP2R3], 122409843 [PPP2R5])
- nonC -> Upf1 (phosphorylation, binding/association)
- mts group --- Smg5; Smg6
- Smg5 --- Upf1
- Smg6 --- Upf1
- HBS1 --- pelo

Genes:
- Cbp80 (122417192): nuclear cap-binding protein subunit 1 [K12882]
- Cbp20 (122411683): nuclear cap-binding protein subunit 2 [K12883]
- tsu (122413954): RNA-binding protein 8A [K12876]
- mago (122414439): protein mago nashi [K12877]
- btz (122406036): protein CASC3 isoform X1 [K14323]
- 122408884: eukaryotic initiation factor 4A-III [K13025; EC 5.6.2.7]
- Bin1 (122415583): histone deacetylase complex subunit SAP18 [K14324]
- Pnn (122411076): pinin [K13114]
- RnpS1 (122407517): RNA-binding protein with serine-rich domain 1-A [K14325]
- Ref1 (122410216): THO complex subunit 4 [K12881]
- Dbp80 (122415834): DEAD-box helicase Dbp80 [K18655; EC 5.6.2.7]
- Gle1 (122414724): nucleoporin Gle1 [K18723]
- sbr (122415417): nuclear RNA export factor 1-like [K14284]
- 122419258: nuclear RNA export factor 1-like [K14284]
- 122419537: nuclear RNA export factor 1-like isoform X1 [K14284]
- Nxt1 (122416955): NTF2-related export protein [K14285]
- Hel25E (122411511): ATP-dependent RNA helicase WM6 [K12812; EC 5.6.2.7]
- Pym (122408431): partner of Y14 and mago [K14294]
- mRNA-cap (122406814): mRNA-capping enzyme [K13917; EC 2.7.7.50, 3.6.1.74]
- Rnmt (122416102): mRNA cap guanine-N7 methyltransferase [K00565; EC 2.1.1.56]
- 122408252: RNA-binding protein cabeza-like isoform X1 [K13098]
- TBPH (122406711): RNA-binding motif protein, X-linked 2 isoform X1 [K23600]
- Pabp2 (122419455): polyadenylate-binding protein 2-B isoform X1 [K14396]
- Cpsf5 (122417558): cleavage and polyadenylation specificity factor subunit 5 [K14397]
- Cpsf6 (122407374): cleavage and polyadenylation specificity factor subunit 6-like isoform X1 [K14398]
- hrg (122413088): poly(A) polymerase type 3 isoform X1 [K14376; EC 2.7.7.19]
- cbc (122409129): protein CLP1 homolog [K14399; EC 2.7.1.78]
- CPSF1 (122414648): cleavage and polyadenylation specificity factor subunit 1 isoform X1 [K14401]
- CPSF2 (122409727): probable cleavage and polyadenylation specificity factor subunit 2 [K14402]
- Cpsf73 (122409111): cleavage and polyadenylation specificity factor 73 [K14403; EC 3.1.27.-]
- Clp (122409895): cleavage and polyadenylation specificity factor subunit 4 [K14404]
- Wdr33 (122419056): uncharacterized protein LOC122419056 [K15542]
- Wdr82 (122410839): WD repeat-containing protein 82 [K14962]
- 122409663: serine/threonine-protein phosphatase alpha-2 isoform [K06269; EC 3.1.3.16]
- 122415641: serine/threonine-protein phosphatase PP1-beta catalytic subunit isoform X1 [K06269; EC 3.1.3.16]
- Ssu72 (122418334): RNA polymerase II subunit [K15544; EC 3.1.3.16]
- CstF50 (122413915): cleavage stimulation factor subunit 1 [K14406]
- CstF64 (122419566): cleavage stimulation factor subunit 2 isoform X1 [K14407]
- su(f) (122419257): protein suppressor of forked isoform X1 [K14408]
- Sym (122415608): symplekin [K06100]
- msi (122406588): RNA-binding protein Musashi homolog 2 isoform X1 [K14411]
- Rbp6 (122408973): RNA-binding protein Musashi homolog Rbp6 isoform X1 [K14411]
- Hrb27C (122415968): heterogeneous nuclear ribonucleoprotein 27C isoform X1 [K14411]
- pAbp (122416340): polyadenylate-binding protein [K13126]
- 122416587: polyadenylate-binding protein 4-like [K13126]
- eRF1 (122419213): eukaryotic peptide chain release factor subunit 1 [K03265]
- eRF3 (122413364): eukaryotic peptide chain release factor GTP-binding subunit ERF3A isoform X1 [K03267]
- Upf1 (122416206): regulator of nonsense transcripts 1 homolog [K14326; EC 5.6.2.5, 5.6.2.3]
- Upf2 (122415404): regulator of nonsense transcripts 2 [K14327]
- nonC (122413731): serine/threonine-protein kinase SMG1 isoform X1 [K08873; EC 2.7.11.1]
- Smg5 (122411817): protein SMG5 [K11125]
- Smg6 (122409163): telomerase-binding protein EST1A isoform X1 [K11124; EC 3.1.-.-]
- mts (122411524): serine/threonine-protein phosphatase 2A catalytic subunit alpha isoform [K04382; EC 3.1.3.16]
- Pp2A-29B (122412820): serine/threonine-protein phosphatase 2A 65 kDa regulatory subunit [K03456]
- tws (122406880): serine/threonine-protein phosphatase 2A 55 kDa regulatory subunit [K04354]
- 122410297: uncharacterized protein LOC122410297 isoform X1 [K11583]
- 122412654: serine/threonine-protein phosphatase 2A regulatory subunit B'' subunit gamma-like [K11583]
- 122409843: serine/threonine-protein phosphatase 2A 56 kDa regulatory subunit gamma isoform-like isoform X1 [K11584]
- wdb (122410135): serine/threonine-protein phosphatase 2A 56 kDa regulatory subunit epsilon isoform [K11584]
- HBS1 (122417123): HBS1-like protein [K14416]
- pelo (122408768): protein pelota [K06965]
